Photosynthesis > photophosphorylation > chlororespiration > NADH dehydrogenase-like (NDH) complex > electron donor-binding subcomplex E > component NdhS
Zoysia japonica ssp. nagirizaki, MapMan bin assignment (PLAZA 5.0)

Identifier: 1.1.8.1.5.1
Parent bin: Photosynthesis > photophosphorylation > chlororespiration > NADH dehydrogenase-like (NDH) complex > electron donor-binding subcomplex E

Genes assigned to this bin (2):
- Zjn_sc00076.1.g00030.1.am.mk
- Zjn_sc00064.1.g01500.1.sm.mk
